Organism: Waddlia chondrophila WSU 86-1044. Proteins placed by automatic annotation (unreviewed entries).

Sub-pathway: glycine from L-serine
Step 1 of 1: glycine hydroxymethyltransferase (EC 2.1.2.1). Genes: glyA (wcw_1457, D6YRW1)
  (6R)-5,10-methylene-5,6,7,8-tetrahydrofolate + glycine + H2O = (6S)-5,6,7,8-tetrahydrofolate + L-serine [RHEA:15481]

Pathway: glycine biosynthesis (amino-acid biosynthesis) in Waddlia chondrophila WSU 86-1044.
